Proline biosynthesis in Candidatus Peribacter riflensis

Genome GCA_001430755.1 (Other_Bacteria); 1 of 4 orthologous groups present.

- ProB, Glutamate 5-kinase (COG0263; EC 2.7.2.11): PeribacterA2_0767 (ALM10132.1, 264 aa)
  L-glutamate + ATP = L-glutamyl 5-phosphate + ADP
Not found in this genome: ProA (COG0014), ProC (COG0345), OCDMu (COG2423)
